Fatty acid metabolism in Phtheirospermum japonicum

Class: Lipid metabolism. Proteins placed by automatic annotation (unreviewed entries).

Other members. Genes: PHJA_000059700 (A0A830B185), PHJA_000059800 (A0A830B3B7), PHJA_001956900 (A0A830CLH0), PHJA_001957100 (A0A830CUW7)
